Redox homeostasis > tocopherol biosynthesis > homogentisate phytyltransferase (VTE2/HPT)
Medicago truncatula, MapMan bin assignment (PLAZA 5.0)

Identifier: 10.6.3
Parent bin: Redox homeostasis > tocopherol biosynthesis

Genes assigned to this bin (1):
- Medtr4g127800
